Carbohydrate-active enzymes of one genome, by CAZy family (locus or protein name [GenBank protein]).
Glycoside Hydrolases (GH) in 12 proteins; GlycosylTransferases (GT) in 26 proteins; Carbohydrate Esterases (CE) in 6 proteins; Carbohydrate-Binding Modules (CBM) in 11 proteins

GH3 (1): OCI51_10750 (NagZ) [UYB49410.1]
GH13 (1): OCI51_03605 [UYB48056.1]
GH23 (1): OCI51_26270 [UYB50075.1]
GH25 (1): OCI51_17030 [UYB45944.1]
GH73 (2): OCI51_03190 [UYB47978.1]; OCI51_03065 [UYB47954.1]
GH73+CBM50 (1): OCI51_09830 [UYB49241.1]
GH170 (1): OCI51_17385 [UYB46010.1]
GHnc (2): OCI51_23565 [UYB47104.1]; OCI51_15370 [UYB45632.1]
GT2 (8): OCI51_12870 [UYB45170.1]; OCI51_19900 [UYB46443.1]; OCI51_15795 [UYB45709.1]; OCI51_05600 [UYB48438.1]; OCI51_20750 [UYB46598.1]; OCI51_14355 [UYB45440.1]; OCI51_00725 [UYB47522.1]; OCI51_02180 [UYB47783.1]
GT4 (6): OCI51_05590 [UYB48436.1]; OCI51_03095 [UYB47960.1]; OCI51_08180 (BshA) [UYB48926.1]; OCI51_20005 [UYB46462.1]; OCI51_15790 [UYB45708.1]; OCI51_05585 [UYB48435.1]
GT26 (1): OCI51_03060 [UYB47953.1]
GT28 (1): OCI51_12330 [UYB49708.1]
GT51 (4): OCI51_19610 [UYB46388.1]; OCI51_18730 [UYB46265.1]; OCI51_02655 [UYB47876.1]; OCI51_08860 [UYB49053.1]
GT119 (4): OCI51_22755 [UYB46951.1]; OCI51_04615 (FtsW) [UYB48251.1]; OCI51_02490 [UYB47845.1]; OCI51_04390 [UYB48206.1]
GTnc (2): OCI51_02155 [UYB47778.1]; OCI51_03115 [UYB47964.1]
CE4 (5): OCI51_12275 [UYB49697.1]; OCI51_23595 [UYB47110.1]; OCI51_21335 [UYB46691.1]; OCI51_02040 [UYB47757.1]; OCI51_14575 [UYB45478.1]
CE9 (1): OCI51_10200 (NagA) [UYB49309.1]
CBM50 (6): OCI51_08465 [UYB48980.1]; OCI51_21800 [UYB46781.1]; OCI51_25070 [UYB47385.1]; OCI51_08685 [UYB49820.1]; OCI51_01840 [UYB47717.1]; OCI51_06960 [UYB48691.1]
CBM50+CBM50 (2): OCI51_03225 [UYB47985.1]; OCI51_24815 [UYB47337.1]
CBM50+CBM50+CBM50+GH18 (1): OCI51_18365 [UYB46194.1]
CBM50+CBM50+GH18 (1): OCI51_22380 [UYB49916.1]

Name of this entry: Lysinibacillus capsici FN9.